(R)-mevalonate biosynthesis in Thermococcus chitonophagus

Class: Metabolic intermediate biosynthesis. Proteins placed by automatic annotation (unreviewed entries).

Sub-pathway: (R)-mevalonate from acetyl-CoA
Step 3 of 3: hydroxymethylglutaryl-CoA reductase (NADPH) (EC 1.1.1.34). Genes: A3L04_03235 (A0A161KB05)
  (R)-mevalonate + 2 NADP(+) + CoA = (3S)-3-hydroxy-3-methylglutaryl-CoA + 2 NADPH + 2 H(+) [RHEA:15989]
